Prephenate biosynthesis in Saccharopolyspora rhizosphaerae

Class: Metabolic intermediate biosynthesis. Proteins placed by automatic annotation (unreviewed entries).

Other members. Genes: EIL87_26215 (A0A3R8Q528)
